EMBL GEMs Rhodococcus yunnanensis NBRC 103083: Arginine and proline metabolism
Organism: Rhodococcus yunnanensis NBRC 103083
29 reactions and 36 genes.
The model file names no subsystems; reactions are grouped by the subsystem or pathway that their identifiers have in BiGG, VMH, KEGG or MetaCyc, so a group may be only a fragment of its pathway.

- N2-Acetyl-L-ornithine + H2O -> Acetate + Ornithine in the cytosol. Acetylornithine deacetylase (EC 3.5.1.16), encoded by WP_084727213.1.
- Carbamoyl phosphate + Ornithine <-> L-Citrulline + H+ + Phosphate in the cytosol. Ornithine carbamoyltransferase (EC 2.1.3.3), encoded by WP_072807512.1.
- L-Aspartate + ATP + L-Citrulline -> AMP + N(omega)-(L-Arginino)succinate + H+ + Diphosphate in the cytosol. Argininosuccinate synthase (EC 6.3.4.5), encoded by WP_072807510.1.
- N(omega)-(L-Arginino)succinate <-> L-Arginine + Fumarate in the cytosol. Argininosuccinate lyase (EC 4.3.2.1), encoded by WP_072807509.1.
- L-Arginine + Pyruvate <-> L-Alanine + 2-Oxoarginine in the cytosol. L Arginine pyruvate transaminase (EC 2.6.1.84), encoded by WP_072807402.1.
- H+ + 2-Oxoarginine -> CO2 + 4-Guanidinobutanal in the cytosol. Oxoarginine decarboxylase (EC 4.1.1.75), no gene assigned.
- H2O + NAD+ + 4-Guanidinobutanal -> 2 H+ + NADH + 4 Guanidinobutanoate in the cytosol. 4 Guanidinobutanoate (EC 1.2.1.54), encoded by WP_072803201.1.
- H2O + 4 Guanidinobutanoate -> 4-Aminobutanoate + Urea in the cytosol. 4-Guanidinobutanoate amidinohydrolase (EC 3.5.3.7), encoded by WP_072803326.1.
- 4-Aminobutanoate + 2-Oxoglutarate -> L-Glutamate + Succinic semialdehyde in the cytosol. 4-aminobutyrate transaminase (EC 2.6.1.19), encoded by WP_072801712.1 or WP_072802682.1 or WP_072805756.1.
- Acetyl-CoA + L-Glutamate -> N-Acetyl-L-glutamate + CoA + H+ in the cytosol. N-acetylglutamate synthase (EC 2.3.1.1), encoded by WP_072802301.1 or WP_072807515.1.
- N-Acetyl-L-glutamate + ATP -> N-Acetyl-L-glutamyl 5-phosphate + ADP in the cytosol. Acetylglutamate kinase (EC 2.7.2.8), encoded by WP_072807514.1.
- N-Acetyl-L-glutamate 5-semialdehyde + NADP+ + Phosphate <-> N-Acetyl-L-glutamyl 5-phosphate + H+ + NADPH in the cytosol. N-acetyl-g-glutamyl-phosphate reductase (EC 1.2.1.38), encoded by WP_072807516.1.
- N2-Acetyl-L-ornithine + 2-Oxoglutarate <-> N-Acetyl-L-glutamate 5-semialdehyde + L-Glutamate in the cytosol. Acetylornithine transaminase (EC 2.6.1.11), encoded by WP_072807513.1.
- N-Acetyl-L-glutamate 5-semialdehyde + H2O -> Acetate + L-Glutamate 5-semialdehyde in the cytosol. N-acetylornithine deacetylase, encoded by WP_084727213.1.
- L-Glutamate 5-semialdehyde -> 1-Pyrroline-5-carboxylate + H+ + H2O in the cytosol. L-glutamate 5-semialdehyde dehydratase (spontaneous), spontaneous (no gene).
- 1-Pyrroline-5-carboxylate + 2 H2O + NAD+ -> L-Glutamate + H+ + NADH in the cytosol. 1-pyrroline-5-carboxylate dehydrogenase (EC 1.5.1.12), encoded by WP_072804727.1 or WP_072807235.1.
- ATP + L-Glutamate -> ADP + L-Glutamate 5-phosphate in the cytosol. Glutamate 5-kinase (EC 2.7.2.11), encoded by WP_072802493.1.
- L-Glutamate 5-phosphate + H+ + NADPH -> L-Glutamate 5-semialdehyde + NADP+ + Phosphate in the cytosol. Glutamate-5-semialdehyde dehydrogenase (EC 1.2.1.41), encoded by WP_072802480.1.
- L-Glutamate 5-phosphate + H+ + NADH -> L-Glutamate 5-semialdehyde + NAD+ + Phosphate in the cytosol. Glutamate 5 semialdehyde dehydrogenase (EC 1.2.1.41), encoded by WP_072802480.1.
- 1-Pyrroline-5-carboxylate + 2 H+ + NADPH -> NADP+ + L-Proline in the cytosol. Pyrroline-5-carboxylate reductase (EC 1.5.1.2), encoded by WP_072804413.1.
- FAD + L-Proline -> 1-Pyrroline-5-carboxylate + FADH2 + H+ in the cytosol. Proline dehydrogenase (EC 1.5.99.8), encoded by WP_072804727.1 or WP_072807234.1.
- 1-Pyrroline-5-carboxylate + 2 H+ + NADH -> NAD+ + L-Proline in the cytosol. Pyrroline-5-carboxylate reductase(nadh) (EC 1.5.99.8), encoded by WP_072804413.1.
- H2O + NAD+ + Succinic semialdehyde -> 2 H+ + NADH + Succinate in the cytosol. Succinate-semialdehyde dehydrogenase (NAD) (EC 1.2.1.24), encoded by WP_072802196.1 or WP_072802484.1 or WP_072804176.1 or WP_072805328.1 or (WP_072804176.1 and WP_072805715.1).
- H2O + NADP+ + Succinic semialdehyde -> 2 H+ + NADPH + Succinate in the cytosol. Succinate-semialdehyde dehydrogenase (NADP) (EC 1.2.1.79), encoded by WP_072801713.1 or WP_072802196.1 or WP_072802484.1 or WP_072804176.1 or WP_072805328.1 or WP_072805385.1 or WP_072805715.1 or WP_072807457.1 or (WP_072804176.1 and WP_072805715.1).
- 2-Oxoglutarate + Ornithine -> L-Glutamate + L-Glutamate 5-semialdehyde in the cytosol. Ornithine transaminase (EC 2.6.1.13), encoded by WP_072804566.1.
- H2O + L-Prolinylglycine -> Glycine + L-Proline in the cytosol. Aminopeptidase (pro-gly), encoded by WP_072802336.1.
- 2 ATP + L-Glutamine + H2O + Bicarbonate -> 2 ADP + Carbamoyl phosphate + L-Glutamate + 2 H+ + Phosphate in the cytosol. Carbamoyl-phosphate synthase (glutamine-hydrolysing) (EC 6.3.5.5), encoded by WP_072801910.1 or WP_072801911.1.
- 2-Oxoglutarate + Putrescine -> 4-Aminobutanal + L-Glutamate in the cytosol. Putrescine Transaminase (EC 2.6.1.82), encoded by WP_072802682.1 or WP_072804566.1.
- 4-Aminobutanal + H2O + NAD+ -> 4-Aminobutanoate + 2 H+ + NADH in the cytosol. Aminobutyraldehyde dehydrogenase (EC 1.2.1.3), encoded by WP_072803275.1 or WP_072804577.1 or WP_072806194.1.